MapMan bin: Multi-process regulation > retrograde signalling > inositol-polyphosphate 1-phosphatase (SAL)
Species: Marchantia polymorpha
Database: MapMan bin assignment (MapMan store resource 538)
Identifier: 27.15.2
Parent bin: Multi-process regulation > retrograde signalling

Genes assigned to this bin (1):
- mapoly0030s0063
